Lysine metabolism in Lactococcus lactis subsp lactis Il1403
Subsystem of AGORA2 Lactococcus lactis subsp lactis Il1403, a genome-scale metabolic model of Lactococcus lactis subsp lactis Il1403, version 2.01. It holds 8 reactions and 8 genes.
Reactions are grouped by the subsystem they have in other AGORA2 strains.

- L-Aspartate 4-semialdehyde + Pyruvate <-> 4-hydroxy-tetrahydrodipicolinate + H2O + H+ in the cytoplasm. 4-hydroxy-tetrahydrodipicolinate synthase, encoded by 272623.7.1741.peg.
- 4-hydroxy-tetrahydrodipicolinate + H+ + NADH <-> H2O + NAD+ + 2,3,4,5-Tetrahydrodipicolinate in the cytoplasm. 4-hydroxy-tetrahydrodipicolinate reductase, encoded by 272623.7.1679.peg.
- LL-2,6-Diaminoheptanedioate + 2-Oxoglutarate <-> L-glutamate + H2O + H+ + 2,3,4,5-Tetrahydrodipicolinate in the cytoplasm. L,L-diaminopimelate aminotransferase (EC 2.6.1.83), encoded by 272623.7.308.peg.
- 2-Oxoglutarate + N6-Acetyl-LL-2,6-diaminoheptanedioate <-> N Acetyl L 2 amino 6 oxopimelate + L-glutamate in the cytoplasm. Acetyl-L,L-diaminopimelate aminotransferase (EC 2.6.1.-), encoded by 272623.7.309.peg.
- H2O + H+ + 2,3,4,5-Tetrahydrodipicolinate -> L-2-Amino-6-oxopimelate in the cytoplasm. 2,3,4,5-Tetrahydrodipicolinate conversion to L-2-Amino-6-oxopimelate (spontaneous), no gene assigned.
- N2-Acetyl-L-aminoadipyl-delta-phosphate + NADPH -> N2-Acetyl-L-aminoadipate semialdehyde + NADP+ + phosphate in the cytoplasm. Lysine biosynthesis AAA pathway 2/AcetylCoA to Lysine, encoded by g.613.peg.15.
- H2O + N6-Acetyl-LL-2,6-diaminoheptanedioate -> LL-2,6-Diaminoheptanedioate + Acetate in the cytoplasm. N-acetyl-L,L-diaminopimelate deacetylase irreversible, encoded by g.613.peg.1073.
- meso-2,6-Diaminoheptanedioate + H+ -> CO2 + L-lysine in the cytoplasm. diaminopimelate decarboxylase (EC 4.1.1.20), encoded by 272623.7.2355_21.peg or 272623.7.400_21.peg.